Amino Acid Metabolism in Opitutus terrae PB90 1
Subsystem of EMBL GEMs Opitutus terrae PB90 1, a genome-scale metabolic model of Opitutus terrae PB90 1. It holds 11 reactions and 7 genes.
The model file names no subsystems; reactions are grouped by the subsystem or pathway that their identifiers have in BiGG, VMH, KEGG or MetaCyc, so a group may be only a fragment of its pathway.

1. L-alanine dehydrogenase (ALAD_L), EC 1.4.1.1
   L-Alanine + H2O + NAD+ -> H+ + NADH + Ammonium + Pyruvate  (cytosol)
   Genes: WP_012375265.1

2. Citramalate synthase (CITMS)
   Acetyl-CoA + H2O + Pyruvate -> CoA + H+ + Citramalate  (cytosol)
   Genes: WP_012375922.1

3. Citramalate dehydratase (CITCIa)
   Citramalate <-> H2O + Citraconate  (cytosol)

4. 3-methylmalate hydratase (CITCIb), EC 4.2.1.35
   H2O + Citraconate <-> D-erythro-3-Methylmalate  (cytosol)

5. 3-methylmalate dehydrogenase (3MMD), EC 1.1.1
   NAD+ + D-erythro-3-Methylmalate -> H+ + NADH + 2-methyl-3-oxosuccinate  (cytosol)
   Genes: WP_012376469.1

6. 2-methyl-3-oxosuccinate decarboxylation (MOSDC), EC 4.1.1.3
   H+ + 2-methyl-3-oxosuccinate -> 2-Oxobutanoate + CO2  (cytosol)
   Genes: none (spontaneous)

7. LL-diaminopimelate aminotransferase (LDAPAT), EC 2.6.1.83
   LL-2,6-Diaminoheptanedioate + 2-Oxoglutarate -> L-Glutamate + H+ + H2O + 2,3,4,5-Tetrahydrodipicolinate  (cytosol)
   Genes: WP_012377405.1

8. Ornithine transacetylase (ORNTAC), EC 2.3.1.35
   N2-Acetyl-L-ornithine + L-Glutamate <-> N-Acetyl-L-glutamate + Ornithine  (cytosol)
   Genes: WP_012373519.1

9. Phenylacetate-CoA ligase (hydroxyphenylacetate) (PACCOAL2), EC 6.2.1.-
   ATP + CoA + 4-Hydroxyphenylacetate -> AMP + Diphosphate + 4 Hydroxyphenylacetyl CoA C29H42N7O18P3S  (cytosol)
   Genes: WP_012377118.1

10. Phenylacetate-CoA ligase (indoleacetate) (PACCOAL3)
   ATP + CoA + Indole 3 acetate -> AMP + Diphosphate + S-2-(indol-3-yl)acetyl-CoA  (cytosol)
   Genes: WP_012377118.1

11. PUTA3, EC 1.2.1.88
   L-Glutamate 5-semialdehyde + H2O + NAD+ -> L-Glutamate + 2 H+ + NADH  (cytosol)
   Genes: WP_083767601.1